Organism: Acetoanaerobium noterae. Proteins placed by automatic annotation (unreviewed entries).

Sub-pathway: alpha-ribazole from 5,6-dimethylbenzimidazole
Step 1 of 2: nicotinate-nucleotide--dimethylbenzimidazole phosphoribosyltransferase (EC 2.4.2.21). Genes: cobT (SAMN02745120_1234, A0A1T5AWL8)
  5,6-dimethylbenzimidazole + nicotinate beta-D-ribonucleotide = alpha-ribazole 5'-phosphate + nicotinate + H(+) [RHEA:11196]

Pathway: alpha-ribazole biosynthesis (nucleoside biosynthesis) in Acetoanaerobium noterae.
